# Protein homeostasis > autophagy > phagophore expansion > ATG8-phosphatidylethanolamine conjugation system

Organism: Marchantia polymorpha
Source: MapMan bin assignment (PLAZA 5.0)

Protein homeostasis > autophagy > phagophore expansion > ATG8-phosphatidylethanolamine conjugation system > ubiquitin-fold protein (ATG8) (2):
Mapoly0027s0034, Mapoly0001s0494

Protein homeostasis > autophagy > phagophore expansion > ATG8-phosphatidylethanolamine conjugation system > ATG8-maturation peptidase (ATG4) (1):
Mapoly0153s0038

Protein homeostasis > autophagy > phagophore expansion > ATG8-phosphatidylethanolamine conjugation system > ATG8-conjugation E2 protein (ATG3) (1):
Mapoly0003s0208

Identifier: 19.3.3.4
Parent bin: Protein homeostasis > autophagy > phagophore expansion
Child terms with annotated genes: Protein homeostasis > autophagy > phagophore expansion > ATG8-phosphatidylethanolamine conjugation system > ubiquitin-fold protein (ATG8) (2); Protein homeostasis > autophagy > phagophore expansion > ATG8-phosphatidylethanolamine conjugation system > ATG8-maturation peptidase (ATG4) (1); Protein homeostasis > autophagy > phagophore expansion > ATG8-phosphatidylethanolamine conjugation system > ATG8-conjugation E2 protein (ATG3) (1)
